A KEGG organism pathway
Organism: Kocuria sp. KD4 (Prokaryotes > Bacteria > Actinomycetota > Kocuria)
Projected from a reference pathway through KEGG orthologs, so not all of it need apply to this organism.

## Reactions
D-Arginine => 5-Guanidino-2-oxopentanoate. D-Arginine + Acceptor + H2O <=> 5-Guanidino-2-oxopentanoate + Ammonia + Reduced acceptor (R11018, EC 1.4.99.6). Catalysed by D-arginine dehydrogenase: HBK84_08885.
D-Arginine => D-Ornithine. D-Arginine + H2O <=> D-Ornithine + Urea (R02458, EC 3.5.3.10). Catalysed by guanidinobutyrase / D-arginase: speB (HBK84_11530).
L-Alanine <=> D-Alanine (R00401, EC 5.1.1.1). Catalysed by alanine racemase: alr (HBK84_03605).
D-Alanine => D-Alanyl-D-alanine. ATP + 2 D-Alanine <=> ADP + Orthophosphate + D-Alanyl-D-alanine (R01150, EC 6.3.2.4). Catalysed by D-alanine-D-alanine ligase: HBK84_05365.
D-Glutamine => D-Glutamate. D-Glutamine + H2O <=> D-Glutamate + Ammonia (R01579, EC 3.5.1.2). Catalysed by glutaminase: glsA (HBK84_10175); phosphoribosylformylglycinamidine synthase subunit PurQ / glutaminase: purQ (HBK84_01475).
D-Glutamate => UDP-N-acetylmuramoyl-L-alanyl-D-glutamate. ATP + UDP-N-acetylmuramoyl-L-alanine + D-Glutamate <=> ADP + Orthophosphate + UDP-N-acetylmuramoyl-L-alanyl-D-glutamate (R02783, EC 6.3.2.9). Catalysed by UDP-N-acetylmuramoylalanine--D-glutamate ligase: HBK84_07850.
N-Acetyl-D-glutamate <=> N-Acetyl-L-glutamate (R13097, EC 5.1.1.25). Catalysed by L-Ala-D/L-Glu epimerase / N-acetyl-D-glutamate racemase: HBK84_01895.
L-Glutamate <=> D-Glutamate (R00260, EC 5.1.1.3). Catalysed by glutamate racemase: HBK84_05160.
D-Serine <=> Pyruvate. D-Serine <=> Pyruvate + Ammonia (R00221, EC 4.3.1.18). Catalysed by D-serine dehydratase: HBK84_11930.
LL-2,6-Diaminoheptanedioate <=> meso-2,6-Diaminoheptanedioate (R02735, EC 5.1.1.7). Catalysed by diaminopimelate epimerase: HBK84_08425.
meso-2,6-Diaminoheptanedioate => L-Lysine. meso-2,6-Diaminoheptanedioate <=> L-Lysine + CO2 (R00451, EC 4.1.1.20). Catalysed by diaminopimelate decarboxylase: lysA (HBK84_04975).

The pathway described above: D-Amino acid metabolism - Kocuria sp. KD4
KEGG pathway kod00470
Class: Metabolism > Metabolism of other amino acids
